Hydrogen sulfide biosynthesis in Salibacterium salarium

Class: Sulfur metabolism. Proteins placed by automatic annotation (unreviewed entries).

Sub-pathway: sulfite from sulfate
Step 1 of 3: sulfate adenylyltransferase (EC 2.7.7.4). Genes: sat (D7Z54_18865, A0A428N0P2), sat (D7Z54_15275, A0A428N2N7)
  sulfate + ATP + H(+) = adenosine 5'-phosphosulfate + diphosphate [RHEA:18133]
Step 2 of 3: adenylyl-sulfate kinase (EC 2.7.1.25). Genes: cysC (D7Z54_19625, A0A3R9QIT6), cysC (D7Z54_15280, A0A3R9QKP8), cysC (D7Z54_18870, A0A3R9WR70)
  adenosine 5'-phosphosulfate + ATP = 3'-phosphoadenylyl sulfate + ADP + H(+) [RHEA:24152]

Sub-pathway: hydrogen sulfide from sulfite (NADPH route)
Step 1 of 1: assimilatory sulfite reductase (NADPH) (EC 1.8.1.2). Genes: cysI (D7Z54_08275, A0A3R9P8F7), cysI (D7Z54_10155, A0A428N4X2)
  hydrogen sulfide + 3 NADP(+) + 3 H2O = sulfite + 3 NADPH + 4 H(+) [RHEA:13801]
